A KEGG organism pathway
Organism: Microbulbifer hydrolyticus (Prokaryotes > Bacteria > other Gammaproteobacteria > Microbulbifer)
Projected from a reference pathway through KEGG orthologs, so not all of it need apply to this organism.

Reaction sequence 1
(1) D-Glucose 1-phosphate => dTDP-glucose. dTTP + D-Glucose 1-phosphate <=> Diphosphate + dTDP-glucose (R02328, EC 2.7.7.24). Catalysed by glucose-1-phosphate thymidylyltransferase: rfbA (GTQ55_13880).
(2) dTDP-glucose => dTDP-4-oxo-6-deoxy-D-glucose. dTDP-glucose <=> dTDP-4-oxo-6-deoxy-D-glucose + H2O (R06513, EC 4.2.1.46). Catalysed by dTDP-glucose 4,6-dehydratase: rfbB (GTQ55_13865).
(3) dTDP-4-oxo-6-deoxy-D-glucose <=> dTDP-4-dehydro-beta-L-rhamnose (R06514, EC 5.1.3.13). Catalysed by dTDP-4-dehydrorhamnose 3,5-epimerase: rfbC (GTQ55_13875).
(4) dTDP-4-dehydro-beta-L-rhamnose => dTDP-L-rhamnose. dTDP-L-rhamnose + NADP+ <=> dTDP-4-dehydro-beta-L-rhamnose + NADPH + H+ (R02777, EC 1.1.1.133). Catalysed by dTDP-4-dehydrorhamnose reductase: rfbD (GTQ55_13870), GTQ55_14565.

The pathway described above: Polyketide sugar unit biosynthesis - Microbulbifer hydrolyticus
KEGG pathway mhyd00523
Class: Metabolism > Metabolism of terpenoids and polyketides

Modules complete in this genome
- dTDP-L-Rha biosynthesis, Glc-1P => dTDP-L-Rha (M00793)
